Folate biosynthesis - Aerosticca soli
KEGG pathway rbd00790
Organism: Aerosticca soli (Prokaryotes > Bacteria > other Gammaproteobacteria > Aerosticca)
The steps and any description are KEGG's general ones. This genome's genes are matched to them by orthology.
Only part of this genome's gene assignments is listed here.
Class: Metabolism > Metabolism of cofactors and vitamins

PreQ1 biosynthesis, GTP => 7-Aminomethyl-7-deazaguanine (module M00988, complete in this genome):
(1) GTP => Formamidopyrimidine nucleoside triphosphate. GTP + H2O <=> Formamidopyrimidine nucleoside triphosphate (R00428, EC 3.5.4.16). Catalysed by GTP cyclohydrolase IA: ALSL_0407; GTP cyclohydrolase IB: ALSL_1760.
(2) Formamidopyrimidine nucleoside triphosphate => 2,5-Diaminopyrimidine nucleoside triphosphate. Formamidopyrimidine nucleoside triphosphate + H2O <=> 2,5-Diaminopyrimidine nucleoside triphosphate + Formate (R05046, EC 3.5.4.16). Catalysed by GTP cyclohydrolase IA: ALSL_0407; GTP cyclohydrolase IB: ALSL_1760.
(3) 2,5-Diaminopyrimidine nucleoside triphosphate <=> 2,5-Diamino-6-(5'-triphosphoryl-3',4'-trihydroxy-2'-oxopentyl)-amino-4-oxopyrimidine (R05048, EC 3.5.4.16). Catalysed by GTP cyclohydrolase IA: ALSL_0407; GTP cyclohydrolase IB: ALSL_1760.
(4) 2,5-Diamino-6-(5'-triphosphoryl-3',4'-trihydroxy-2'-oxopentyl)-amino-4-oxopyrimidine => 7,8-Dihydroneopterin 3'-triphosphate. 7,8-Dihydroneopterin 3'-triphosphate + H2O <=> 2,5-Diamino-6-(5'-triphosphoryl-3',4'-trihydroxy-2'-oxopentyl)-amino-4-oxopyrimidine (R04639, EC 3.5.4.16). Catalysed by GTP cyclohydrolase IA: ALSL_0407; GTP cyclohydrolase IB: ALSL_1760.
(5) 7,8-Dihydroneopterin 3'-triphosphate => 6-Carboxy-5,6,7,8-tetrahydropterin. 7,8-Dihydroneopterin 3'-triphosphate + H2O <=> 6-Carboxy-5,6,7,8-tetrahydropterin + Acetaldehyde + Triphosphate (R09959, EC 4.1.2.50). Catalysed by 6-pyruvoyltetrahydropterin/6-carboxytetrahydropterin synthase: ALSL_0192.
(6) 6-Carboxy-5,6,7,8-tetrahydropterin => 7-Carboxy-7-carbaguanine. 6-Carboxy-5,6,7,8-tetrahydropterin <=> 7-Carboxy-7-carbaguanine + Ammonia (R10002, EC 4.3.99.3). Catalysed by 7-carboxy-7-deazaguanine synthase: ALSL_1739.
(7) 7-Carboxy-7-carbaguanine => 7-Cyano-7-carbaguanine. 2 ATP + Ammonia + 7-Carboxy-7-carbaguanine <=> 2 AMP + 2 Diphosphate + 7-Cyano-7-carbaguanine (R09978, EC 6.3.4.20). Catalysed by 7-cyano-7-deazaguanine synthase: ALSL_1738.
(8) 7-Cyano-7-carbaguanine => 7-Aminomethyl-7-carbaguanine. 7-Aminomethyl-7-carbaguanine + 2 NADP+ <=> 7-Cyano-7-carbaguanine + 2 NADPH + 2 H+ (R07605, EC 1.7.1.13). Catalysed by 7-cyano-7-deazaguanine reductase: ALSL_0113.

Tetrahydrofolate biosynthesis, GTP => THF (module M00126, partly present):
(1) GTP => Formamidopyrimidine nucleoside triphosphate. Reaction R00428 (ALSL_0407, ALSL_1760), as in step 1 of module M00988.
(2) Formamidopyrimidine nucleoside triphosphate => 2,5-Diaminopyrimidine nucleoside triphosphate. Reaction R05046 (ALSL_0407, ALSL_1760), as in step 2 of module M00988.
(3) 2,5-Diaminopyrimidine nucleoside triphosphate => 2,5-Diamino-6-(5'-triphosphoryl-3',4'-trihydroxy-2'-oxopentyl)-amino-4-oxopyrimidine. Reaction R05048 (ALSL_0407, ALSL_1760), as in step 3 of module M00988.
(4) 2,5-Diamino-6-(5'-triphosphoryl-3',4'-trihydroxy-2'-oxopentyl)-amino-4-oxopyrimidine => 7,8-Dihydroneopterin 3'-triphosphate. Reaction R04639 (ALSL_0407, ALSL_1760), as in step 4 of module M00988.
(5) 7,8-Dihydroneopterin 3'-triphosphate => Dihydroneopterin phosphate. Reaction R04638.
(6) Dihydroneopterin phosphate => 7,8-Dihydroneopterin. Reaction R04621.
(7) 7,8-Dihydroneopterin => 6-(Hydroxymethyl)-7,8-dihydropterin. 7,8-Dihydroneopterin <=> Glycolaldehyde + 6-(Hydroxymethyl)-7,8-dihydropterin (R03504, EC 4.1.2.25). Catalysed by 7,8-dihydroneopterin aldolase/epimerase/oxygenase: ALSL_2652.
(8) 6-(Hydroxymethyl)-7,8-dihydropterin => 6-Hydroxymethyl-7,8-dihydropterin diphosphate. ATP + 6-(Hydroxymethyl)-7,8-dihydropterin <=> AMP + 6-Hydroxymethyl-7,8-dihydropterin diphosphate (R03503, EC 2.7.6.3). Catalysed by 2-amino-4-hydroxy-6-hydroxymethyldihydropteridine diphosphokinase: ALSL_1939, ALSL_2651.
(9) From the product of step 7: 6-(Hydroxymethyl)-7,8-dihydropterin => Dihydropteroate. 6-(Hydroxymethyl)-7,8-dihydropterin + 4-Aminobenzoate <=> Dihydropteroate + H2O (R03066, EC 2.5.1.15). Catalysed by dihydropteroate synthase: ALSL_1822.
(10) From the product of step 8: 6-Hydroxymethyl-7,8-dihydropterin diphosphate => Dihydropteroate. 6-Hydroxymethyl-7,8-dihydropterin diphosphate + 4-Aminobenzoate <=> Diphosphate + Dihydropteroate (R03067, EC 2.5.1.15). Catalysed by dihydropteroate synthase: ALSL_1822.
(11) Dihydropteroate => Dihydrofolate. ATP + Dihydropteroate + L-Glutamate <=> ADP + Orthophosphate + Dihydrofolate (R02237, EC 6.3.2.12, 6.3.2.17). Catalysed by dihydrofolate synthase / folylpolyglutamate synthase: ALSL_1322.
(12) Dihydrofolate <=> Tetrahydrofolate. Tetrahydrofolate + NAD+ <=> Dihydrofolate + NADH + H+ (R00936, EC 1.5.1.3). Catalysed by dihydrofolate reductase: ALSL_2150. Alternatively: Tetrahydrofolate + NADP+ <=> Dihydrofolate + NADPH + H+ (R00939, EC 1.5.1.3). Catalysed by dihydrofolate reductase: ALSL_2150.

Further reactions:
- GTP => 2,5-Diamino-6-(5-phospho-D-ribosylamino)pyrimidin-4(3H)-one. GTP + 4 H2O <=> Formate + 2,5-Diamino-6-(5-phospho-D-ribosylamino)pyrimidin-4(3H)-one + 2 Orthophosphate (R00425, EC 3.5.4.25). Catalysed by 3,4-dihydroxy 2-butanone 4-phosphate synthase / GTP cyclohydrolase II: ALSL_2163.
- 7,8-Dihydroneopterin 3'-triphosphate => 6-Pyruvoyltetrahydropterin. 7,8-Dihydroneopterin 3'-triphosphate <=> 6-Pyruvoyltetrahydropterin + Triphosphate (R04286, EC 4.2.3.12). Catalysed by 6-pyruvoyltetrahydropterin/6-carboxytetrahydropterin synthase: ALSL_0192.
- 7,8-Dihydroneopterin => 7,8-Dihydroxanthopterin. 7,8-Dihydroneopterin + Oxygen <=> 7,8-Dihydroxanthopterin + Formate + Glycolaldehyde (R11037, EC 1.13.11.81). Catalysed by 7,8-dihydroneopterin aldolase/epimerase/oxygenase: ALSL_2652.
- 7,8-Dihydroneopterin <=> 7,8-Dihydromonapterin (R11073, EC 5.1.99.8). Catalysed by 7,8-dihydroneopterin aldolase/epimerase/oxygenase: ALSL_2652.
- Dihydrofolate <=> Folate. Dihydrofolate + NAD+ <=> Folate + NADH + H+ (R02235, EC 1.5.1.3). Catalysed by dihydrofolate reductase: ALSL_2150.
- Folate => Tetrahydrofolate. Tetrahydrofolate + 2 NAD+ <=> Folate + 2 NADH + 2 H+ (R00937, EC 1.5.1.3). Catalysed by dihydrofolate reductase: ALSL_2150.
- Tetrahydrofolate <=> THF-L-glutamate. ATP + Tetrahydrofolate + L-Glutamate <=> ADP + Orthophosphate + THF-L-glutamate (R00942, EC 6.3.2.17). Catalysed by dihydrofolate synthase / folylpolyglutamate synthase: ALSL_1322.
- Folate => Tetrahydrofolate. Tetrahydrofolate + 2 NADP+ <=> Folate + 2 NADPH + 2 H+ (R00940, EC 1.5.1.3). Catalysed by dihydrofolate reductase: ALSL_2150.
- Dihydrofolate <=> Folate. Dihydrofolate + NADP+ <=> Folate + NADPH + H+ (R02236, EC 1.5.1.3). Catalysed by dihydrofolate reductase: ALSL_2150.
- Tetrahydrobiopterin => 4a-Hydroxytetrahydrobiopterin. L-Phenylalanine + Tetrahydrobiopterin + Oxygen <=> L-Tyrosine + 4a-Hydroxytetrahydrobiopterin (R07211, EC 1.14.16.1). Catalysed by phenylalanine-4-hydroxylase: ALSL_0025.
- 4a-Hydroxytetrahydrobiopterin => Dihydrobiopterin. 4a-Hydroxytetrahydrobiopterin <=> Dihydrobiopterin + H2O (R04734, EC 4.2.1.96). Catalysed by 4a-hydroxytetrahydrobiopterin dehydratase: ALSL_1326.
- 7,8-Dihydrobiopterin => Tetrahydrobiopterin. Tetrahydrobiopterin + NADP+ <=> 7,8-Dihydrobiopterin + NADPH + H+ (R11765, EC 1.5.1.3, 1.5.1.33). Catalysed by dihydrofolate reductase: ALSL_2150; pteridine reductase: ALSL_2650.
- 4-Amino-4-deoxychorismate => 4-Aminobenzoate. 4-Amino-4-deoxychorismate <=> 4-Aminobenzoate + Pyruvate (R05553, EC 4.1.3.38). Catalysed by 4-amino-4-deoxychorismate lyase: ALSL_1577.
- Biopterin => Tetrahydrobiopterin. Tetrahydrobiopterin + 2 NADP+ <=> Biopterin + 2 NADPH + 2 H+ (R01812, EC 1.5.1.33). Catalysed by pteridine reductase: ALSL_2650.
- Biopterin => 7,8-Dihydrobiopterin. 7,8-Dihydrobiopterin + NADP+ <=> Biopterin + NADPH + H+ (R12644, EC 1.5.1.33). Catalysed by pteridine reductase: ALSL_2650.
- Chorismate => 4-Amino-4-deoxychorismate. Chorismate + 2 L-Glutamine + H2O <=> 4-Amino-4-deoxychorismate + 2 L-Glutamate + Ammonia (R12939, EC 2.6.1.123). Catalysed by 4-amino-4-deoxychorismate synthase (2-amino-4-deoxychorismate-forming) component I: ALSL_1578.
- THF-polyglutamate <=> THF-polyglutamate. ATP + THF-polyglutamate(n) + L-Glutamate <=> ADP + Orthophosphate + THF-polyglutamate(n+1) (R04241, EC 6.3.2.17). Catalysed by dihydrofolate synthase / folylpolyglutamate synthase: ALSL_1322.

Modules complete in this genome:
- PreQ1 biosynthesis, GTP => 7-Aminomethyl-7-deazaguanine (M00988)
